Target: Trappc9
Organism: Rattus norvegicus (translated from human by orthology)
Evidence: text mining, prediction, high-throughput screens or automatic expansion of pathway diagrams; not curated as such by hand
Identifier: E9PU02

Text-mined or predicted regulation:
A0A0G2JSI8 regulates transcription of Trappc9 [HTRIdb, ReMap, DoRothEA confidence D; PMID 20610535]
Transcription factors without a cited paper, each regulates transcription of Trappc9: A0A0G2K7Q3, A0A8I6ADX8, Mxi1 [HOCOMOCO, ReMap, DoRothEA confidence C]; A0A8I5ZMQ8, A6IHU9, E2f4, Esr1, Ets1, Fos, Foxa1, Foxp1, Gata2, Gata3, Hnf4a, Mitf, Spi1, Tal1, Tfap2c, Tp53 [PAZAR, ReMap, DoRothEA confidence B]; A0A8I5ZW83, A0A8I5ZY95, A0A8I6AMA1, A0A8I6APA0, A6HB98, A6HC66, A6HID6, A6HJ62, A6HRJ3, A6HTZ6, A6I0N3, A6ILF7, A6JL60, A6JX14, A6K2T4, A6K4S7, A6K7B1, A6KC47, A6KCI3, Arid3a, Arnt, Ascl1, Atf3, Atf7, B0BMU5, Bcl6, Bmal1, Brf2, Cebpb, Creb1, Crem, Cux1, E2f6, Elf5, Eomes, Erg, Esr2, Esrra, Etv1, Fli1, Fosl1, Fosl2, Foxk2, Foxo1, Foxp2, Gata1, Gata6, Grhl2, Gtf2b, Hnf4g, Hsf1, Ikzf1, Jun, Jund, Kdm5b, Mafb, Maff, Mafg, Max, Maz, Meis1, Meis2, Mnt, Myc, Myod1, Ncoa2, Ncoa3, Nfe2l2, Nfic, Nfkb1, Nme2, Nr2f1, Nr2f2, Nr2f6, Nr3c1, Nr4a1, Nr5a2, Nrf1, Pax8, Pdx1, Pgr, Pknox1, Pou4f2, Q6MG87, Rbpj, Rela, Runx1, Runx2, Rxra, Setdb1, Smad1, Smad3, Smad4, Snai2, Sox11, Sox6, Sp1, Stat5b, Tbp, Tcf12, Tcf3, Tcf7l2, Tead4, Terf1, Terf2, Tfap2a, Tp63, Yy1, Zc3h8, Zfp658, Zkscan1, Znf143, Znf24, Znf750 [ReMap, DoRothEA confidence D]; Bhlhe40, Clock [HOCOMOCO, JASPAR, ReMap, DoRothEA confidence C]; Egr1, Prdm14 [PAZAR, DoRothEA confidence D]; Srebf1, Twist1 [JASPAR, ReMap, DoRothEA confidence C]; Srebf2 [ARACNe-GTEx, JASPAR, ReMap, DoRothEA confidence B]